MapMan bin: Phytohormone action > signalling peptides > NCRP (non-cysteine-rich-peptide) category
Species: Selaginella moellendorffii
Database: MapMan bin assignment (PLAZA 5.0)
Identifier: 11.10.1
Parent bin: Phytohormone action > signalling peptides
Child terms with annotated genes: Phytohormone action > signalling peptides > NCRP (non-cysteine-rich-peptide) category > CLE-peptide activity (4); Phytohormone action > signalling peptides > NCRP (non-cysteine-rich-peptide) category > PNP-peptide activity (11); Phytohormone action > signalling peptides > NCRP (non-cysteine-rich-peptide) category > IDL-peptide activity (1); Phytohormone action > signalling peptides > NCRP (non-cysteine-rich-peptide) category > TDL-peptide activity (7); Phytohormone action > signalling peptides > NCRP (non-cysteine-rich-peptide) category > GLV/RGF/CLEL-peptide activity (7)

Phytohormone action > signalling peptides > NCRP (non-cysteine-rich-peptide) category > CLE-peptide activity (4):
- SMO340G0079
- SMO114G0069
- SMO172G0073
- SMO198G0070

Phytohormone action > signalling peptides > NCRP (non-cysteine-rich-peptide) category > PNP-peptide activity (11):
SMO367G0327 SMO201G0037 SMO364G0306 SMO201G0226 SMO201G0235 SMO174G0207 SMO201G0187 SMO328G0030 SMO339G0038 SMO174G0112 SMO201G0210

Phytohormone action > signalling peptides > NCRP (non-cysteine-rich-peptide) category > IDL-peptide activity (1):
SMO367G0625

Phytohormone action > signalling peptides > NCRP (non-cysteine-rich-peptide) category > TDL-peptide activity (7):
- SMO116G0188
- SMO116G0354
- SMO116G0416
- SMO145G0052
- SMO195G0038
- SMO197G0103
- SMO367G0345

Phytohormone action > signalling peptides > NCRP (non-cysteine-rich-peptide) category > GLV/RGF/CLEL-peptide activity (7):
SMO358G0056, SMO361G0139, SMO361G0111, SMO361G0712, SMO118G0159, SMO361G0538, SMO347G0624
